Clusters of the STRING functional association network
Organism: Zea mays

Mixed, incl. This short possible domain is found in a variety of plant transcription factors that contain GATA domains as well as other motifs. Although previously known as the Zim domain this is now called the tify domain after its most conserved amino acids. ..., and Cellular response to glucose starvation: A0A1D6EEQ0, A0A1D6F1D1, A0A1D6G5V2, LOC103626636, A0A1D6N1M4, B4FQE1_MAIZE, C0P4B4_MAIZE, C0P676_MAIZE, CSPLE_MAIZE, yz1
This short possible domain is found in a variety of plant transcription factors that contain GATA domains as well as other motifs. Although previously known as the Zim domain this is now called the tify domain after its most conserved amino acids. ..., and Nucleotide-activated protein kinase complex: A0A1D6F1D1, A0A1D6G5V2, LOC103626636, C0P4B4_MAIZE, CSPLE_MAIZE
TIFY/JAZ family, and Transport inhibitor response 1 domain: bHLH57, A0A1D6E785, A0A1D6EED3, A0A1D6EPM4, A0A1D6FJF9, LOC100382859, A0A1D6GAF6, A0A1D6HJC0, LOC103631948, Pco139385c, A0A1D6IHV8, A0A1D6JQK4, Myc7, A0A1D6KMZ2, A0A1D6L3P2, A0A1D6LG84, A0A1D6LTR5, A0A1D6M504, A0A1D6MC85, A0A1D6MEW5, LOC103651689, A0A1D6PBY6, LOC103638597, A0A1D6Q1C6, A0A1D6Q4C0, Pco137346, NNJA7_MAIZE, B4G0I3_MAIZE, B6TPN4_MAIZE, C0HHL9_MAIZE, C0PCZ0_MAIZE, Pco123637(113), Cl896_1, K7UJS9_MAIZE, K7UX95_MAIZE, K7VC27_MAIZE
TIFY/JAZ family, and Transport inhibitor response 1 domain: bHLH57, A0A1D6EED3, A0A1D6EPM4, A0A1D6FJF9, LOC100382859, A0A1D6GAF6, A0A1D6HJC0, LOC103631948, Pco139385c, A0A1D6IHV8, Myc7, A0A1D6KMZ2, A0A1D6L3P2, A0A1D6LG84, A0A1D6LTR5, A0A1D6M504, A0A1D6MC85, A0A1D6MEW5, LOC103651689, A0A1D6PBY6, LOC103638597, A0A1D6Q1C6, Pco137346, B4G0I3_MAIZE, B6TPN4_MAIZE, C0HHL9_MAIZE, C0PCZ0_MAIZE, Pco123637(113), Cl896_1, K7VC27_MAIZE
TIFY/JAZ family, and Transport inhibitor response 1 domain: bHLH57, A0A1D6EPM4, LOC100382859, A0A1D6HJC0, LOC103631948, Pco139385c, A0A1D6IHV8, Myc7, A0A1D6KMZ2, A0A1D6L3P2, A0A1D6M504, A0A1D6MC85, A0A1D6MEW5, LOC103651689, LOC103638597, A0A1D6Q1C6, Pco137346, B4G0I3_MAIZE, B6TPN4_MAIZE, C0HHL9_MAIZE, C0PCZ0_MAIZE, Pco123637(113), Cl896_1, K7VC27_MAIZE
Regulation of jasmonic acid mediated signaling pathway, and Transcription factor AIB/MYC-like: A0A1D6EPM4, LOC100382859, A0A1D6HJC0, Pco139385c, Myc7, A0A1D6L3P2, A0A1D6M504, LOC103638597, A0A1D6Q1C6, Pco137346, B4G0I3_MAIZE, B6TPN4_MAIZE, C0HHL9_MAIZE, Pco123637(113), Cl896_1, K7VC27_MAIZE
Regulation of jasmonic acid mediated signaling pathway, and Transcription factor AIB/MYC-like: A0A1D6EPM4, A0A1D6HJC0, Pco139385c, Myc7, A0A1D6M504, A0A1D6Q1C6, B4G0I3_MAIZE, B6TPN4_MAIZE, Pco123637(113), Cl896_1, K7VC27_MAIZE
Transcription factor AIB/MYC-like, and This short possible domain is found in a variety of plant transcription factors that contain GATA domains as well as other motifs. Although previously known as the Zim domain this is now called the tify domain after its most conserved amino acids. ...: A0A1D6EPM4, Pco139385c, Myc7, A0A1D6M504, B4G0I3_MAIZE, K7VC27_MAIZE
Transcription factor AIB/MYC-like, and Tify domain: bHLH57, LOC103631948, A0A1D6KMZ2, A0A1D6MC85, A0A1D6MEW5
Ethylene-responsive binding factor-associated repression, and Topless family: A0A1D6E785, A0A1D6JQK4, A0A1D6Q4C0, NNJA7_MAIZE, K7UJS9_MAIZE, K7UX95_MAIZE
Mixed, incl. Methyl indole-3-acetate esterase activity, and AIR12, DOMON domain: ZIM16, A0A1D6GBD9, LOC103625819, A0A1D6K3W0, A0A1D6KJM7, LOC103644148, LOC100280480, LOC103630801, A0A1D6N7Y4, A0A1D6Q8G6, B4FN06_MAIZE, TAB2, B4FUR5_MAIZE, B4FYW4_MAIZE, Ache1, B4G1H1_MAIZE, B6SIK2_MAIZE, B6SQA7_MAIZE, C4J6E4_MAIZE, OMT8, ARF21, K7VGM8_MAIZE, K7VKR9_MAIZE, PIN1b, TUBB8
Mixed, incl. AIR12, DOMON domain, and Methyl indole-3-acetate esterase activity: ZIM16, A0A1D6GBD9, LOC103625819, A0A1D6K3W0, A0A1D6KJM7, LOC103644148, LOC100280480, LOC103630801, A0A1D6N7Y4, A0A1D6Q8G6, B6SQA7_MAIZE, OMT8, ARF21, K7VGM8_MAIZE, K7VKR9_MAIZE, PIN1b
Mixed, incl. AIR12, DOMON domain, and Strigolactone metabolic process: ZIM16, A0A1D6GBD9, LOC103625819, A0A1D6KJM7, LOC103644148, LOC103630801, A0A1D6N7Y4, A0A1D6Q8G6, K7VGM8_MAIZE, K7VKR9_MAIZE, PIN1b
Mixed, incl. AIR12, DOMON domain, and Auxin efflux carrier, plant type: ZIM16, A0A1D6KJM7, LOC103630801, A0A1D6Q8G6, K7VGM8_MAIZE, PIN1b
Mixed, incl. S-adenosyl-L-methionine:benzoic acid carboxyl methyl transferase activity, and Protein of unknown function DUF716: A0A1D6K3W0, LOC100280480, B6SQA7_MAIZE, OMT8, ARF21
Mixed, incl. Dehydrin HIRD11-like, and Phosphatidylserine binding: B4FN06_MAIZE, B4G1H1_MAIZE, B6SIK2_MAIZE, C4J6E4_MAIZE, TUBB8
Mixed, incl. Organic solute transporter Ostalpha, and Legume lectin, beta chain, Mn/Ca-binding site: A0A1D6I3T9, A0A1D6J7R9, B6UA65_MAIZE, C0P6K2_MAIZE, K7WDL4_MAIZE
Transcription factor, MADS-box, and Regulation of vasculature development: LOC103645994, A0A1D6E786, A0A1D6FAE8, A0A1D6GGX0, Zmm17, A0A1D6H9I5, A0A1D6HG08, A0A1D6HJ96, M26, LOC103631929, A0A1D6HW69, A0A1D6I275, A0A1D6IV93, EREB212, A0A1D6JQZ6, A0A1D6JR01, A0A1D6JT79, A0A1D6KJS6, A0A1D6KJW4, A0A1D6L1N3, A0A1D6L4V6, A0A1D6LE49, A0A1D6LQ50, A0A1D6LVI6, A0A1D6M069, A0A1D6M2R5, A0A1D6N753, MADS36, LOC103651620, A0A1D6NQW3, A0A1D6NRV8, MADS9, A0A1D6P5M9, Si486022a09, A0A1D6PNS1, A0A1D6Q3S4, A0A1D6Q718, A0A1D6QHY4, A0A1D6QND4, A0A1X7YG39, IDP1977, B6T709_MAIZE, B6TCD9_MAIZE, SBP25, MADS70, B6UCT1_MAIZE, MADS41, IDP488, MADS33, MADS46, Cko3, K7VBY2_MAIZE, K7VJ68_MAIZE, KNOX4, gn1
Transcription factor, MADS-box, and Regulation of vasculature development: LOC103645994, A0A1D6E786, A0A1D6FAE8, A0A1D6GGX0, Zmm17, A0A1D6H9I5, A0A1D6HG08, A0A1D6HJ96, M26, LOC103631929, A0A1D6I275, A0A1D6IV93, EREB212, A0A1D6JQZ6, A0A1D6JR01, A0A1D6JT79, A0A1D6KJS6, A0A1D6KJW4, A0A1D6L1N3, A0A1D6L4V6, A0A1D6LE49, A0A1D6LQ50, A0A1D6M069, A0A1D6M2R5, A0A1D6N753, MADS36, A0A1D6NQW3, A0A1D6NRV8, MADS9, A0A1D6P5M9, Si486022a09, A0A1D6PNS1, A0A1D6Q3S4, A0A1D6Q718, A0A1D6QHY4, IDP1977, B6T709_MAIZE, B6TCD9_MAIZE, SBP25, B6UCT1_MAIZE, MADS41, IDP488, MADS33, Cko3, K7VBY2_MAIZE, K7VJ68_MAIZE, KNOX4, gn1
MADS MEF2-like, and Hydroxymethylglutaryl-CoA reductase, class I/II, NAD/NADP-binding domain superfamily: A0A1D6E786, A0A1D6GGX0, Zmm17, A0A1D6H9I5, A0A1D6HG08, A0A1D6HJ96, LOC103631929, A0A1D6I275, A0A1D6IV93, A0A1D6JT79, A0A1D6KJS6, A0A1D6KJW4, A0A1D6L1N3, A0A1D6L4V6, A0A1D6LE49, A0A1D6M069, A0A1D6M2R5, MADS36, A0A1D6NRV8, MADS9, A0A1D6P5M9, A0A1D6PNS1, A0A1D6Q3S4, A0A1D6Q718, B6TCD9_MAIZE, MADS41, MADS33, K7VJ68_MAIZE
MADS MEF2-like, and Hydroxymethylglutaryl-CoA reductase, class I/II, NAD/NADP-binding domain superfamily: A0A1D6GGX0, A0A1D6H9I5, A0A1D6HG08, A0A1D6IV93, A0A1D6JT79, A0A1D6KJS6, A0A1D6KJW4, A0A1D6L1N3, A0A1D6L4V6, A0A1D6LE49, A0A1D6M069, A0A1D6M2R5, A0A1D6NRV8, MADS9, A0A1D6P5M9, A0A1D6PNS1, A0A1D6Q3S4, A0A1D6Q718, B6TCD9_MAIZE, MADS41, MADS33, K7VJ68_MAIZE
MADS MEF2-like, and Hydroxymethylglutaryl-CoA reductase, class I/II, NAD/NADP-binding domain superfamily: A0A1D6GGX0, A0A1D6H9I5, A0A1D6HG08, A0A1D6IV93, A0A1D6JT79, A0A1D6KJS6, A0A1D6M069, A0A1D6NRV8, MADS9, A0A1D6P5M9, A0A1D6PNS1, A0A1D6Q3S4, A0A1D6Q718, B6TCD9_MAIZE, MADS41, MADS33, K7VJ68_MAIZE
MADS MEF2-like: A0A1D6GGX0, A0A1D6HG08, A0A1D6IV93, A0A1D6JT79, A0A1D6M069, MADS9, A0A1D6P5M9, A0A1D6PNS1, A0A1D6Q3S4, A0A1D6Q718, B6TCD9_MAIZE, MADS41
Carpel formation, and MADS MEF2-like: A0A1D6GGX0, A0A1D6M069, MADS9, A0A1D6P5M9, A0A1D6Q3S4, A0A1D6Q718, B6TCD9_MAIZE
Strictosidine synthase activity, and Domain with 2 conserved Trp (W) residues: A0A1D6FXD7, A0A1D6I3E2, A0A1D6IRU6, LOC103634723, B4FZD8_MAIZE
Mixed, incl. Regulation of vasculature development, and K-box region: LOC103645994, A0A1D6FAE8, EREB212, A0A1D6JQZ6, A0A1D6JR01, A0A1D6LQ50, A0A1D6N753, A0A1D6NQW3, Si486022a09, A0A1D6QHY4, B6T709_MAIZE, SBP25, Cko3, K7VBY2_MAIZE, KNOX4, gn1
Mixed, incl. Regulation of vasculature development, and Floricaula/leafy protein: LOC103645994, EREB212, A0A1D6JQZ6, A0A1D6LQ50, A0A1D6N753, K7VBY2_MAIZE
Mixed, incl. This domain is required for the nuclear localisation of these proteins PUBMED:11352458. All of these proteins are members of the Tale/Knox homeodomain family, a subfamily within homeobox SM00389., and Protein WUSCHEL-like: A0A1D6NQW3, A0A1D6QHY4, B6T709_MAIZE, SBP25, Cko3, KNOX4, gn1
Mixed, incl. Megasporocyte nucleus, and Endosperm development: A0A1D6HW69, A0A1D6LVI6, LOC103651620, A0A1D6QND4, A0A1X7YG39, MADS70
Mixed, incl. Protein BLISTER, and MADS SRF-like: MADS64, A0A1D6JWN4, A0A1D6N3G0, GLK5, BZIP108
Mostly uncharacterized, incl. Phosphatidylethanolamine-binding, conserved site, and Alfin1-like, PHD finger: DOF7, MADS17, bZIP21, LOC100281678, Zmm27, Gigz1a, Zmm31, A0A1D6HW02, Umc1737, Ids1, A0A1D6LPP9, ZCN7, LOC103630771, A0A1D6MNC0, EREB161, A0A1D6QA56, Zmm19, DLF1, bif2, ZCN2, ZCN14, ZCN26, ZCN8, BAD1, B4FCH3_MAIZE, EREB151, B4FK95_MAIZE, ALF19, Ov23, Gl15, B4FXD9_MAIZE, Umc2204, DOF10, B6TM99_MAIZE, Ub3, Baf1, Sid1, Pco073257a, MYB57, Conz1, id1, TD1, TS2, PIN1a, ra2, TGA1, TGA1-2, Ra1, fl1, mads1, silky1
Mixed, incl. Phosphatidylethanolamine-binding, conserved site, and Alfin1-like, PHD finger: bZIP21, LOC100281678, Gigz1a, A0A1D6HW02, Umc1737, Ids1, A0A1D6LPP9, ZCN7, LOC103630771, A0A1D6MNC0, EREB161, A0A1D6QA56, Zmm19, DLF1, bif2, ZCN2, ZCN14, ZCN26, ZCN8, BAD1, B4FCH3_MAIZE, EREB151, B4FK95_MAIZE, ALF19, Gl15, B4FXD9_MAIZE, Umc2204, B6TM99_MAIZE, Ub3, Baf1, Sid1, Pco073257a, Conz1, id1, TD1, TS2, PIN1a, ra2, TGA1, TGA1-2, Ra1, fl1, mads1
Mixed, incl. Phosphatidylethanolamine-binding, conserved site, and Regulation of leaf formation: bZIP21, LOC100281678, Gigz1a, A0A1D6HW02, Ids1, A0A1D6LPP9, ZCN7, LOC103630771, A0A1D6MNC0, A0A1D6QA56, Zmm19, DLF1, bif2, ZCN2, ZCN14, ZCN26, ZCN8, BAD1, EREB151, B4FXD9_MAIZE, B6TM99_MAIZE, Ub3, Baf1, Sid1, Conz1, id1, TD1, TS2, PIN1a, ra2, Ra1, fl1, mads1
DNAJ protein JJJ1 homolog, plant, and Proliferation-associated protein 2G4/ARX1: A0A1D6FDU6, LOC103635752, A0A1D6HNQ4, A0A1D6IV51, A0A1D6QBR4, B4FTM2_MAIZE
Mixed, incl. Regulation of leaf formation, and Formation of anatomical boundary: A0A1D6HW02, Ids1, LOC103630771, A0A1D6MNC0, A0A1D6QA56, Zmm19, BAD1, EREB151, B4FXD9_MAIZE, B6TM99_MAIZE, Ub3, Baf1, Sid1, TD1, TS2, ra2, Ra1
Mixed, incl. Regulation of leaf formation, and Formation of anatomical boundary: Ids1, LOC103630771, Zmm19, BAD1, EREB151, B4FXD9_MAIZE, Ub3, Sid1, TS2, ra2, Ra1
Mixed, incl. Formation of anatomical boundary, and Regulation of leaf formation: Ids1, BAD1, EREB151, Ub3, ra2, Ra1
Mixed, incl. Phosphatidylethanolamine-binding, conserved site, and Floricaula/leafy protein: LOC100281678, Gigz1a, ZCN7, DLF1, ZCN2, ZCN8, Conz1, id1, fl1, mads1
Mixed, incl. GIGANTEA, and Short-day photoperiodism: Gigz1a, DLF1, ZCN8, Conz1, id1
Mixed, incl. Alfin1-like, PHD finger, and Negative regulation of cytokinin-activated signaling pathway: Umc1737, EREB161, B4FCH3_MAIZE, B4FK95_MAIZE, ALF19, Gl15, Umc2204, Pco073257a, TGA1, TGA1-2
